Organism: Solanum lycopersicum
Source: MapMan bin assignment (PLAZA 5.0)

Genes assigned to this bin (2):
- LOC101258335 (probable NADH dehydrogenase [ubiquinone] 1 alpha subcomplex subunit 5, mitochondrial)
- LOC101258660 (probable NADH dehydrogenase [ubiquinone] 1 alpha subcomplex subunit 5, mitochondrial)

MapMan bin: Cellular respiration > oxidative phosphorylation > NADH dehydrogenase complex > non-core modules > alpha subcomplex > component NDUFA5
Identifier: 2.4.1.4.1.4
Parent bin: Cellular respiration > oxidative phosphorylation > NADH dehydrogenase complex > non-core modules > alpha subcomplex
